Aromatic Compound degradation in Acetobacterium dehalogenans DSM 11527
Subsystem of EMBL GEMs Acetobacterium dehalogenans DSM 11527, a genome-scale metabolic model of Acetobacterium dehalogenans DSM 11527. It holds 4 reactions and 1 gene.
The model file names no subsystems; reactions are grouped by the subsystem or pathway that their identifiers have in BiGG, VMH, KEGG or MetaCyc, so a group may be only a fragment of its pathway.

1. Benzoylsuccinyl-CoA thiolase
   Coenzyme A + 4 H+ + O-Succinylbenzoyl-CoA ⇌ Succinyl-CoA + Benzoyl-CoA  (cytosol)

2. Succinyl:benzoate CoA transferase
   4 H+ + Succinyl-CoA + Benzoate ⇌ Succinate + Benzoyl-CoA  (cytosol)

3. Benzyl alcohol dehydrogenase, EC 1.1.1.90
   Nicotinamide adenine dinucleotide + Benzyl alcohol ⇌ H+ + Nicotinamide adenine dinucleotide - reduced + Benzaldehyde  (cytosol)
   Genes: WP_026394368.1

4. Benzaldehyde dehydrogenase, EC 1.2.1.29
   H2O + Nicotinamide adenine dinucleotide + Benzaldehyde → 2 H+ + Nicotinamide adenine dinucleotide - reduced + Benzoate  (cytosol)